DTTP biosynthesis in Stygiolobus azoricus

Class: Pyrimidine metabolism. Proteins placed by automatic annotation (unreviewed entries).

Member: thymidylate synthase (FAD) (EC 2.1.1.148). Genes: thyX (D1868_08885, A0A650CQG9)
  dUMP + (6R)-5,10-methylene-5,6,7,8-tetrahydrofolate + NADPH + H(+) = dTMP + (6S)-5,6,7,8-tetrahydrofolate + NADP(+) [RHEA:29043]
